Pentose phosphate pathway in Filimonas lacunae NBRC 104114

Genome GCF_002355595.1 (Bacteroidota); 7 of 8 orthologous groups present.

- Zwf, Glucose-6-phosphate dehydrogenase (COG0364; EC 1.1.1.49): FLA_RS28485 (WP_076376752.1, 503 aa)
- Pgl, 6-phosphogluconolactonase (COG0363; EC 3.1.1.31): FLA_RS07730 (WP_076381290.1, 671 aa), FLA_RS22620 (WP_076374617.1, 633 aa), FLA_RS23345 (WP_076374885.1, 642 aa), FLA_RS28490 (WP_076376754.1, 241 aa)
- Gnd, 6-phosphogluconate dehydrogenase (COG0362; EC 1.1.1.44): FLA_RS28480 (WP_076376750.1, 470 aa)
- Rpe, Ribulose-5-phosphate 3-epimerase (COG0036; EC 5.1.3.1): FLA_RS06060 (WP_076380140.1, 215 aa)
- RpiA, Ribose 5-phosphate isomerase A (COG0120; EC 5.3.1.6): FLA_RS07270 (WP_076379925.1, 229 aa), FLA_RS28050 (WP_076376591.1, 231 aa)
- RpiB, Ribose 5-phosphate isomerase B (COG0698; EC 5.3.1.6): FLA_RS28355 (WP_076376701.1, 151 aa)
- TalB, Transaldolase (COG0176; EC 2.2.1.2): FLA_RS20330 (WP_076379316.1, 217 aa)
Not found in this genome: TktA (COG0021)
